Organism: Vanilla planifolia
Source: MapMan bin assignment (PLAZA 5.0)

Genes assigned to this bin (9):
HPP92_010148 HPP92_012506 HPP92_014241 HPP92_015888 HPP92_015896 HPP92_016017 HPP92_016037 HPP92_018456 HPP92_026502

MapMan bin: Protein biosynthesis > translation elongation > eEF5 poly-P/G elongation factor activity > poly-P/G elongation factor (eEF5/eIF5A)
Identifier: 17.5.3.1
Parent bin: Protein biosynthesis > translation elongation > eEF5 poly-P/G elongation factor activity
